Organism: Chaetomium globosum CBS 148.51. Proteins placed by automatic annotation (unreviewed entries).

Member. Genes: CHGG_04974 (Q2GZS2)
  ATP + H2O = ADP + phosphate + H(+) [RHEA:13065]

Pathway: polypeptide chain elongation (protein biosynthesis) in Chaetomium globosum CBS 148.51.
